Organism: Evtepia gabavorous. Proteins placed by automatic annotation (unreviewed entries).

Member. Genes: DV520_06615 (A0A3E2B3U7)
  butanoate + acetyl-CoA = butanoyl-CoA + acetate [RHEA:30071]
Other members. Genes: DV520_06655 (A0A3E2B3W0)

Pathway: butanoate metabolism (lipid metabolism) in Evtepia gabavorous.
